# Protein modification > targeting peptide maturation > endomembrane system > SPC endoplasmic signal peptidase complex

Organism: Brassica oleracea
Source: MapMan bin assignment (PLAZA 5.0)

Protein modification > targeting peptide maturation > endomembrane system > SPC endoplasmic signal peptidase complex > catalytic component SEC11 (6):
- BolC1t04823H
- BolC3t21391H
- BolC3t21394H
- BolC5t33819H
- BolC6t35886H
- BolC6t36595H

Protein modification > targeting peptide maturation > endomembrane system > SPC endoplasmic signal peptidase complex > component SPCs1 (2):
BolC1t00106H BolC8t51641H

Protein modification > targeting peptide maturation > endomembrane system > SPC endoplasmic signal peptidase complex > component SPCs2 (3):
BolC3t15040H, BolC4t22371H, BolC4t28272H

Protein modification > targeting peptide maturation > endomembrane system > SPC endoplasmic signal peptidase complex > component SPCs3 (6):
- BolC2t11879H
- BolC2t12469H
- BolC3t16424H
- BolC5t34856H
- BolC7t44609H
- BolC9t53503H

Identifier: 18.11.1.1
Parent bin: Protein modification > targeting peptide maturation > endomembrane system
Child terms with annotated genes: Protein modification > targeting peptide maturation > endomembrane system > SPC endoplasmic signal peptidase complex > catalytic component SEC11 (6); Protein modification > targeting peptide maturation > endomembrane system > SPC endoplasmic signal peptidase complex > component SPCs1 (2); Protein modification > targeting peptide maturation > endomembrane system > SPC endoplasmic signal peptidase complex > component SPCs2 (3); Protein modification > targeting peptide maturation > endomembrane system > SPC endoplasmic signal peptidase complex > component SPCs3 (6)
